Organism: Caballeronia calidae. Proteins placed by automatic annotation (unreviewed entries).

Sub-pathway: AMP from ADP
Step 1 of 1: adenylate kinase (EC 2.7.4.3). Genes: adk (AWB78_03029, A0A158BSY8)
  AMP + ATP = 2 ADP [RHEA:12973]

Sub-pathway: AMP from adenine
Step 1 of 1: adenine phosphoribosyltransferase (EC 2.4.2.7). Genes: apt (AWB78_03572, A0A158C766)
  AMP + diphosphate = 5-phospho-alpha-D-ribose 1-diphosphate + adenine [RHEA:16609]

Pathway: AMP biosynthesis via salvage pathway (purine metabolism) in Caballeronia calidae.
